Pathway: Xylene degradation - Mycobacterium simiae
KEGG pathway msim00622
Organism: Mycobacterium simiae (Prokaryotes > Bacteria > Actinomycetota > Mycobacterium)
Projected from a reference pathway through KEGG orthologs, so not all of it need apply to this organism.
Class: Metabolism > Xenobiotics biodegradation and metabolism

Reactions:
4-Isopropylbenzaldehyde => p-Cumate. 4-Isopropylbenzaldehyde + NAD+ + H2O <=> p-Cumate + NADH + H+ (R05235, EC 1.2.1.29). Catalysed by p-cumic aldehyde dehydrogenase: MSIM_50150.
2-Hydroxy-2,4-pentadienoate => 4-Hydroxy-2-oxopentanoate. 2-Hydroxy-2,4-pentadienoate + H2O <=> 4-Hydroxy-2-oxopentanoate (R02601, EC 4.2.1.80). Catalysed by 2-keto-4-pentenoate hydratase: hsaE (MSIM_29430).
4-Hydroxy-2-oxopentanoate => Pyruvate + Acetaldehyde. Acetaldehyde + Pyruvate <=> 4-Hydroxy-2-oxopentanoate (R00750, EC 4.1.3.39). Catalysed by 4-hydroxy 2-oxovalerate aldolase: bphI-2 (MSIM_29450).
Acetaldehyde <=> Acetyl-CoA. Acetaldehyde + CoA + NAD+ <=> Acetyl-CoA + NADH + H+ (R00228, EC 1.2.1.10). Catalysed by acetaldehyde dehydrogenase: mhpF (MSIM_29440).
